Secondary metabolism

Organism: Glycine max
Source: Plant Reactome R-GMA-2744344; GO: secondary metabolite biosynthetic process (GO:0044550)

Inferred computationally, by protein orthology, from the curated rice pathway; names of forms and residue numbers follow that pathway's proteins.

Part of: Metabolism and regulation
Contains the pathways:
- 13-LOX and 13-HPL pathway
- Anthocyanin biosynthesis (delphinidin 3-O-glucoside)
- Anthocyanin biosynthesis (pelargonidin 3-O-glucoside, cyanidin 3-O-glucoside)
- Carotenoid biosynthesis
- Coumarin biosynthesis (via 2-coumarate)
- Divinyl ether biosynthesis II (13-LOX)
- Ent-kaurene biosynthesis
- Flavonoid biosynthesis
- Galactosylcyclitol biosynthesis
- Geranylgeranyldiphosphate biosynthesis II (plastidic)
- Hydroxycinnamic acid serotonin amides biosynthesis
- Kievitone biosynthesis
- Lactucaxanthin biosynthesis
- Leucodelphinidin biosynthesis
- Leucopelargonidin and leucocyanidin biosynthesis
- Linear furanocoumarin biosynthesis
- Lycopene catabolism
- Maackiain biosynthesis
- Medicarpin biosynthesis
- Mevalonate pathway
- Momilactone biosynthesis
- Monoterpene biosynthesis
- Myo-inositol biosynthesis
- Oleoresin monoterpene volatiles biosynthesis
- Oleoresin sesquiterpene volatiles biosynthesis
- Oryzalexin A-F biosynthesis
- Oryzalexin S biosynthesis
- Oryzalide A biosynthesis
- Phaseic acid biosynthesis
- Phenylpropanoid biosynthesis, initial reactions
- Phenylpropanoid biosynthesis
- Phytic acid biosynthesis
- Phytocassane biosynthesis
- Phytyl-PP biosynthesis
- Pinobanksin biosynthesis
- Polyisoprenoid biosynthesis
- Resveratrol biosynthesis
- Salicylate biosynthesis
- Secologanin and strictosidine biosynthesis
- Sterol biosynthesis
- Suberin biosynthesis
- Tricin biosynthesis
- UDP-N-acetylgalactosamine biosynthesis
- Wighteone and luteone biosynthesis

Genes (sub-pathways included) (219): 4CL1, 4CL2, ANS2, ANS3, C4H, CCR, CHS13, CYP707A1A, CYP98A2, DW1, ERA1A, ERA1B, F3H, FNSII-1, FNSII-2, GLYMA_01G016700, GLYMA_01G186200, GLYMA_01G201400, GLYMA_03G121600, GLYMA_03G154400, GLYMA_04G167700, GLYMA_05G050300, GLYMA_05G051900, GLYMA_06G012100, GLYMA_06G162000, GLYMA_07G096600, GLYMA_08G142900, GLYMA_09G070400, GLYMA_09G109500, GLYMA_09G272700, GLYMA_10G003300, GLYMA_10G065700, GLYMA_10G123800, GLYMA_10G209800, GLYMA_11G055700, GLYMA_11G070400, GLYMA_12G190600, GLYMA_12G236700, GLYMA_13G311100, GLYMA_14G209700, GLYMA_15G002600, GLYMA_16G064700, GLYMA_16G093300, GLYMA_17G174500, GLYMA_17G212500, GLYMA_20G047100, GLYMA_20G095000, ICS1, IFR, IFR1, IFR2, IFS1, IFS2, ITPK1, ITPK2, ITPK4, LOC100170674, LOC100305885, LOC100499668, LOC100500596, LOC100775552, LOC100775983, LOC100776502, LOC100776715, LOC100776777, LOC100777055, LOC100777317, LOC100777558, LOC100777679, LOC100777999, LOC100778149, LOC100778397, LOC100778531, LOC100779381, LOC100779588, LOC100779668, LOC100779810, LOC100779932, LOC100779933, LOC100780057, LOC100780213, LOC100780246, LOC100780554, LOC100780741, LOC100780932, LOC100781863, LOC100781971, LOC100782137, LOC100782595, LOC100782627, LOC100783078, LOC100783169, LOC100783250, LOC100783430, LOC100783538, LOC100783787, LOC100783830, LOC100784330, LOC100785480, LOC100785593, LOC100786428, LOC100786646, LOC100786956, LOC100787202, LOC100787822, LOC100787995, LOC100788028, LOC100789070, LOC100789150, LOC100789210, LOC100789313, LOC100789365, LOC100790033, LOC100790130, LOC100790396, LOC100790430, LOC100790629, LOC100790820, LOC100791000, LOC100791074, LOC100791902, LOC100793538, LOC100793614, LOC100793793, LOC100794373, LOC100794412, LOC100794711, LOC100794720, LOC100794889, LOC100795239, LOC100795274, LOC100796299, LOC100796978, LOC100797221, LOC100797626, LOC100797753, LOC100798571, LOC100798788, LOC100799182, LOC100799462, LOC100799849, LOC100799994, LOC100800065, LOC100800820, LOC100800990, LOC100801105, LOC100801923, LOC100802183, LOC100802347, LOC100802993, LOC100803324, LOC100803331, LOC100804402, LOC100804647, LOC100804892, LOC100804974, LOC100805842, LOC100805994, LOC100806445, LOC100806561, LOC100807293, LOC100807446, LOC100807448, LOC100807629, LOC100807985, LOC100808153, LOC100810076, LOC100810270, LOC100810418, LOC100810421, LOC100810739, LOC100810742, LOC100810754, LOC100810895, LOC100811080, LOC100811237, LOC100811502, LOC100811528, LOC100811820, LOC100812383, LOC100813194, LOC100813217, LOC100813308, LOC100814603, LOC100814740, LOC100815125, LOC100815480, LOC100815703, LOC100816122, LOC100816327, LOC100817534, LOC100817591, LOC100818061, LOC100818312, LOC100818985, LOC100819192, LOC100819268, LOC100820075, LOC100820343, LOC102659420, LOC106797152, LOC106797238, LOC547659, LOC547940, LOC548073, MIPS, MIPS4, PAL1.1, PAL1.2, PAL1.3, PAL2.1, PAL2.2, PAL2.3, PAL3.1, SF3'H1, SMT2-1, SMT2-2, TPS2, TPS22